GMP biosynthesis in Nasonia vitripennis

Class: Purine metabolism. Proteins placed by automatic annotation (unreviewed entries).

Other members. Genes: LOC100120653 (A0A7M7QSJ6)
